A KEGG organism pathway
Organism: Schaalia odontolytica (Prokaryotes > Bacteria > Actinomycetota > Schaalia)
Derived from the reference map by orthology, which does not show that the pathway is active here.

Genes
rpoB (FBF35_08790): DNA-directed RNA polymerase subunit beta [K03043; EC 2.7.7.6]
FBF35_08785: DNA-directed RNA polymerase subunit beta' [K03046; EC 2.7.7.6]
FBF35_08610: DNA-directed RNA polymerase subunit alpha [K03040; EC 2.7.7.6]
FBF35_05270: DNA-directed RNA polymerase subunit omega [K03060; EC 2.7.7.6]

The pathway described above: RNA polymerase - Schaalia odontolytica
KEGG pathway soo03020
Class: Genetic Information Processing > Transcription
